Candidatus Methylopumilus universalis MMS-RVI-16

Carbohydrate-active enzymes of this genome, by CAZy family (locus or protein name [GenBank protein]).
Taxonomy ID: 2588536
Lineage: cellular organisms; Bacteria; Pseudomonadati; Pseudomonadota; Betaproteobacteria; Nitrosomonadales; Methylophilaceae; Candidatus Methylopumilus
Glycoside Hydrolases (GH) in 4 proteins; GlycosylTransferases (GT) in 26 proteins; Polysaccharide Lyases (PL) in 1 proteins; Carbohydrate Esterases (CE) in 1 proteins; Carbohydrate-Binding Modules (CBM) in 1 proteins

GH3 (1): FIT86_02125 (NagZ) [QDC74282.1]
GH102 (1): FIT86_06245 [QDC75029.1]
GHnc (2): FIT86_03550 (MltG) [QDC74543.1]; FIT86_06120 [QDC75005.1]
GT2 (3): FIT86_03310 [QDC74498.1]; FIT86_06560 [QDC75091.1]; FIT86_04120 [QDC74642.1]
GT4 (6): FIT86_04590 [QDC74726.1]; FIT86_04105 [QDC74639.1]; FIT86_04130 [QDC74644.1]; FIT86_04620 [QDC74732.1]; FIT86_04115 [QDC74641.1]; FIT86_04065 [QDC74631.1]
GT4+GT4 (1): FIT86_03395 [QDC74513.1]
GT9 (5): FIT86_04245 [QDC74666.1]; FIT86_04350 [QDC74685.1]; FIT86_04795 (WaaC) [QDC74763.1]; FIT86_04775 (WaaF) [QDC74759.1]; FIT86_04355 [QDC74686.1]
GT19 (1): FIT86_03475 (LpxB) [QDC74528.1]
GT28 (1): FIT86_05435 (MurG) [QDC74881.1]
GT30 (1): FIT86_06295 [QDC75039.1]
GT41 (1): FIT86_03650 [QDC74560.1]
GT51 (2): FIT86_06000 [QDC74981.1]; FIT86_05930 (MtgA) [QDC74968.1]
GT75 (1): FIT86_04145 (fragment) [QDC74647.1]
GT104 (1): FIT86_03005 [QDC74440.1]
GT119 (2): FIT86_06115 (RodA) [QDC75004.1]; FIT86_05440 (FtsW) [QDC74882.1]
GT121 (1): FIT86_04040 [QDC74626.1]
PL12 (1): FIT86_04070 [QDC74632.1]
CE11 (1): FIT86_05400 [QDC74874.1]
CBM50 (1): FIT86_02155 [QDC74286.1]